A KEGG organism pathway
Organism: Capra hircus (goat) (Eukaryotes > Animals > Mammals > Artiodactyla)
The steps and any description are KEGG's general ones. This genome's genes are matched to them by orthology.

Interactions and regulation (reference wiring, genes placed by orthology)
L-Noradrenaline activates ADRB1/ADRB2/ADRB3 and ADRA1A/ADRA1B/ADRA1D.
ADRB1/ADRB2/ADRB3 activates 102188874 [GNAS]/108633189 [GNAS].
102188874 [GNAS]/108633189 [GNAS] activates ADCY1 group (ADCY1, ADCY2, ADCY3, ADCY4, ADCY5, ADCY6, ADCY7, ADCY8, ADCY9).
ADCY1 group activates 3',5'-Cyclic AMP.
3',5'-Cyclic AMP activates PRKACB/PRKACA.
PRKACB/PRKACA acts indirectly on VAMP2.
ADRA1A/ADRA1B/ADRA1D activates 102189950 [GNAQ].
102189950 [GNAQ] activates PLCB2 group (PLCB2, PLCB4, PLCB1, PLCB3).
PLCB2 group activates Diacylglycerol and D-myo-Inositol 1,4,5-trisphosphate.
Diacylglycerol activates PRKCA/PRKCB/PRKCG.
D-myo-Inositol 1,4,5-trisphosphate activates ITPR1/ITPR2/ITPR3.
Acetylcholine activates CHRM3.
CHRM3 activates 102189950 [GNAQ].
Calcium cation activates CALM3 group (CALM3, CALML4, CALM2, CALM1, CALML6, 102175311 [CALM], 106502751 [CALM]).
Calcium cation acts indirectly on KCNN4, KCNMA1, BEST2 and AQP5.
CALM3 group activates NOS1.
NOS1 activates Nitric oxide.
Nitric oxide activates GUCY1A1 group (GUCY1A1, GUCY1A2, GUCY1B1, 102182418 [GUCY1B]).
GUCY1A1 group activates 3',5'-Cyclic GMP.
3',5'-Cyclic GMP activates PRKG1/PRKG2.
PRKG1/PRKG2 activates CD38/BST1.
CD38/BST1 activates Cyclic ADP-ribose.
Cyclic ADP-ribose activates RYR3.
AQP5 changes state to AQP5.

Genes
102169350: alpha-amylase 2B [K01176; EC 3.2.1.1]
102169641: alpha-amylase 2B [K01176; EC 3.2.1.1]
CD38 (102172881): ADP-ribosyl cyclase/cyclic ADP-ribose hydrolase 1 [K01242; EC 3.2.2.6, 2.4.99.20]
FXYD2 (102187334): sodium/potassium-transporting ATPase subunit gamma isoform X1 [K01538]
ATP1A3 (102179588): sodium/potassium-transporting ATPase subunit alpha-3 isoform X1 [K01539; EC 7.2.2.13]
ATP1A1 (102183561): sodium/potassium-transporting ATPase subunit alpha-1 [K01539; EC 7.2.2.13]
102186069: sodium/potassium-transporting ATPase subunit alpha-4 isoform X1 [K01539; EC 7.2.2.13]
102186539: sodium/potassium-transporting ATPase subunit alpha-2 [K01539; EC 7.2.2.13]
ATP1B1 (102168373): sodium/potassium-transporting ATPase subunit beta-1 [K01540]
ATP1B4 (102183405): protein ATP1B4 isoform X1 [K01540]
ATP1B3 (102188357): sodium/potassium-transporting ATPase subunit beta-3 [K01540]
ATP1B2 (102191649): sodium/potassium-transporting ATPase subunit beta-2 [K01540]
108633809: sodium/potassium-transporting ATPase subunit beta-3 [K01540]
CALM3 (102169697): calmodulin [K02183]
CALML4 (102171428): calmodulin-like protein 4 isoform X1 [K02183]
CALM2 (102172164): calmodulin isoform X1 [K02183]
102175311: calmodulin [K02183]
CALM1 (102185007): calmodulin [K02183]
CALML6 (102187248): LOW QUALITY PROTEIN: calmodulin-like protein 6 [K02183]
106502751: calmodulin-like protein 3 [K02183]
PRKCA (102180890): protein kinase C alpha type [K02677; EC 2.7.11.13]
CHRM3 (108633307): muscarinic acetylcholine receptor M3 [K04131]
ADRA1A (102182788): alpha-1A adrenergic receptor isoform X1 [K04135]
ADRA1B (102179850): alpha-1B adrenergic receptor [K04136]
ADRA1D (102169770): alpha-1D adrenergic receptor [K04137]
ADRB1 (102187558): beta-1 adrenergic receptor [K04141]
ADRB2 (102179381): beta-2 adrenergic receptor [K04142]
ADRB3 (106503668): beta-3 adrenergic receptor [K04143]
PRKACB (102168790): cAMP-dependent protein kinase catalytic subunit beta isoform X1 [K04345; EC 2.7.11.11]
PRKACA (102173379): cAMP-dependent protein kinase catalytic subunit alpha [K04345; EC 2.7.11.11]
102188874: guanine nucleotide-binding protein G(s) subunit alpha [K04632]
108633189: guanine nucleotide-binding protein G(s) subunit alpha [K04632]
102189950: guanine nucleotide-binding protein G(q) subunit alpha [K04634]
KCNMA1 (102186276): calcium-activated potassium channel subunit alpha-1 isoform X1 [K04936]
KCNN4 (102187889): potassium intermediate/small conductance calcium-activated channel subfamily N member 4 [K04945]
ITPR1 (102188092): inositol 1,4,5-trisphosphate receptor type 1 isoform X1 [K04958]
ITPR2 (102170858): inositol 1,4,5-trisphosphate receptor type 2 [K04959]
ITPR3 (102184768): inositol 1,4,5-trisphosphate receptor type 3 [K04960]
RYR3 (102191052): ryanodine receptor 3 [K04963]
TRPV6 (102180651): transient receptor potential cation channel subfamily V member 6 [K04975]
SLC9A1 (102179249): sodium/hydrogen exchanger 1 [K05742]
ATP2B3 (102168898): LOW QUALITY PROTEIN: plasma membrane calcium-transporting ATPase 3 [K05850; EC 7.2.2.10]
ATP2B1 (102174093): plasma membrane calcium-transporting ATPase 1 isoform X1 [K05850; EC 7.2.2.10]
102176524: plasma membrane calcium-transporting ATPase 4 isoform X1 [K05850; EC 7.2.2.10]
ATP2B2 (102187815): LOW QUALITY PROTEIN: plasma membrane calcium-transporting ATPase 2 [K05850; EC 7.2.2.10]
PLCB2 (102169966): 1-phosphatidylinositol 4,5-bisphosphate phosphodiesterase beta-2 isoform X1 [K05858; EC 3.1.4.11]
PLCB4 (102180505): 1-phosphatidylinositol 4,5-bisphosphate phosphodiesterase beta-4 isoform X1 [K05858; EC 3.1.4.11]
PLCB1 (102188148): 1-phosphatidylinositol 4,5-bisphosphate phosphodiesterase beta-1 isoform X1 [K05858; EC 3.1.4.11]
PLCB3 (102189653): 1-phosphatidylinositol 4,5-bisphosphate phosphodiesterase beta-3 [K05858; EC 3.1.4.11]
PRKG1 (102182753): cGMP-dependent protein kinase 1 isoform X2 [K07376; EC 2.7.11.12]
ADCY1 (102180724): adenylate cyclase type 1 isoform X1 [K08041; EC 4.6.1.1]
ADCY2 (102171922): adenylate cyclase type 2 [K08042; EC 4.6.1.1]
ADCY3 (102169019): adenylate cyclase type 3 [K08043; EC 4.6.1.1]
ADCY4 (102185469): adenylate cyclase type 4 isoform X1 [K08044; EC 4.6.1.1]
ADCY5 (102189798): adenylate cyclase type 5 [K08045; EC 4.6.1.1]
ADCY6 (102169557): adenylate cyclase type 6 [K08046; EC 4.6.1.1]
ADCY7 (102185858): adenylate cyclase type 7 isoform X1 [K08047; EC 4.6.1.1]
ADCY8 (102184919): adenylate cyclase type 8 isoform X1 [K08048; EC 4.6.1.1]
ADCY9 (102188104): adenylate cyclase type 9 [K08049; EC 4.6.1.1]
AQP5 (102189554): aquaporin-5 [K09867]
SLC12A2 (102173836): solute carrier family 12 member 2 isoform X1 [K10951]
GUCY1A1 (102169692): guanylate cyclase soluble subunit alpha-3 [K12318; EC 4.6.1.2]
GUCY1A2 (102184168): guanylate cyclase soluble subunit alpha-2 [K12318; EC 4.6.1.2]
GUCY1B1 (102169406): guanylate cyclase soluble subunit beta-1 [K12319; EC 4.6.1.2]
102182418: LOW QUALITY PROTEIN: guanylate cyclase soluble subunit beta-2 [K12319; EC 4.6.1.2]
LPO (100860761): lactoperoxidase precursor [K12550; EC 1.11.1.7]
NOS1 (102185490): nitric oxide synthase, brain [K13240; EC 1.14.13.39]
VAMP2 (102170265): vesicle-associated membrane protein 2 [K13504]
102186459: LOW QUALITY PROTEIN: anion exchange protein 2 [K13855]
SLC4A2 (106502068): LOW QUALITY PROTEIN: anion exchange protein 2 [K13855]
BEST2 (102171234): bestrophin-2 [K13879]
102184534: LOW QUALITY PROTEIN: cystatin-C [K13899]
MUC5AC (102174827): mucin-5AC [K13908]
S-LZ (100860864): serum lysozyme precursor [K13915; EC 3.2.1.17]
102171764: lysozyme C, milk isozyme [K13915; EC 3.2.1.17]
102172037: lysozyme C-1 [K13915; EC 3.2.1.17]
102172331: lysozyme C-1-like precursor [K13915; EC 3.2.1.17]
102185900: lysozyme C, milk isozyme [K13915; EC 3.2.1.17]
102186190: lysozyme C-1-like [K13915; EC 3.2.1.17]
102186462: lysozyme C-3-like [K13915; EC 3.2.1.17]
108633237: lysozyme C, tracheal isozyme [K13915; EC 3.2.1.17]
108636006: lysozyme C, intestinal isozyme [K13915; EC 3.2.1.17]
BAC7.5 (100861191): Bac7.5 protein precursor [K13916]
MAP28 (100861192): MAP28 protein precursor [K13916]
BAC5 (100861213): cathelicidin-2 precursor [K13916]
MAP34-B (100861275): MAP34-B protein precursor [K13916]
102169231: cathelicidin antimicrobial peptide [K13916]
102170003: cathelicidin antimicrobial peptide [K13916]
102171106: cathelicidin antimicrobial peptide [K13916]
102181444: cathelicidin antimicrobial peptide [K13916]
BST1 (102169848): ADP-ribosyl cyclase/cyclic ADP-ribose hydrolase 2 isoform X1 [K18152; EC 3.2.2.6, 2.4.99.20]
PRKG2 (102172135): cGMP-dependent protein kinase 2 [K19477; EC 2.7.11.12]
PRKCB (102172114): protein kinase C beta type isoform X2 [K19662; EC 2.7.11.13]
PRKCG (102175984): protein kinase C gamma type [K19663; EC 2.7.11.13]

The pathway described above: Salivary secretion - Capra hircus (goat)
KEGG pathway chx04970
Class: Organismal Systems > Digestive system

Saliva has manifold functions in maintaining the integrity of the oral tissues, in protecting teeth from caries, in the tasting and ingestion of food, in speech and in the tolerance of tenures, for example. Salivary secretion occurs in response to stimulation by neurotransmitters released from autonomic nerve endings. There are two secretory pathways: protein exocytosis and fluid secretion. Sympathetic stimulation leads to the activation of adenylate cyclase and accumulation of intracellular cAMP. The elevation of cAMP causes the secretion of proteins such as amylase and mucin. In contrast, parasympathetic stimulation activates phospholipase C and causes the elevation of intracellular Ca2+, which leads to fluid secretion; that is, water and ion transport. Ca2+ also induces amylase secretion, but the amount is smaller than that induced by cAMP.
